Organism: Davidia involucrata
Source: MapMan bin assignment (PLAZA 5.0)

Genes assigned to this bin (1):
- Dinv31238

MapMan bin: RNA processing > pre-mRNA splicing > U12-type-intron-specific minor spliceosome > U11/U12 small nuclear ribonucleoprotein particle (snRNP) > RNA chaperone (U11/U12-31K)
Identifier: 16.2.4.2.3
Parent bin: RNA processing > pre-mRNA splicing > U12-type-intron-specific minor spliceosome > U11/U12 small nuclear ribonucleoprotein particle (snRNP)
